Thiamine biosynthesis in Allocoleopsis franciscana PCC 7113

Genome GCF_000317515.1 (Cyanobacteriota); 7 of 11 orthologous groups present.

- ThiC, 4-amino-2-methyl-5-hydroxymethylpyrimidine (HMP) synthase ThiC (COG0422; EC 4.1.99.17): MIC7113_RS10745 (WP_015182184.1, 457 aa)
- ThiD, Hydroxymethylpyrimidine/phosphomethylpyrimidine kinase (COG0351; EC 2.7.1.49;EC 2.7.4.7): MIC7113_RS04565 (WP_015180998.1, 272 aa)
- ThiS, Sulfur carrier protein ThiS (COG2104): MIC7113_RS08320 (WP_015181727.1, 73 aa)
- ThiE, Thiamine monophosphate synthase (COG0352; EC 2.5.1.3): MIC7113_RS08315 (WP_015181726.1, 362 aa)
- ThiG, Thiazole synthase ThiGH, ThiG subunit (COG2022; EC 2.8.1.10): MIC7113_RS38855 (WP_015180750.1, 663 aa)
- ThiH, 2-iminoacetate synthase ThiH (COG1060; EC 4.1.99.19): MIC7113_RS01830 (WP_041780349.1, 333 aa), MIC7113_RS25520 (WP_015185092.1, 388 aa)
- ThiL, Thiamine monophosphate kinase (COG0611; EC 2.7.4.16): MIC7113_RS10150 (WP_015182062.1, 339 aa)
Not found in this genome: ThiI (COG0301), ThiM (COG2145), ThiN (COG1564), ThiR (COG1992)
